Peptidoglycan recycling in Pseudomonas fluorescens

Class: Cell wall biogenesis. Proteins placed by automatic annotation (unreviewed entries).

Other members. Genes: nagZ (F2X8D6)
